Cell cycle organisation > mitosis and meiosis > meiotic recombination > meiotic double strand break initiation > accessory protein (PRD1/MEI1)
Marchantia polymorpha, MapMan bin assignment (PLAZA 5.0)

Identifier: 13.3.5.2.2
Parent bin: Cell cycle organisation > mitosis and meiosis > meiotic recombination > meiotic double strand break initiation

Genes assigned to this bin (1):
- Mapoly0195s0003
